Organism: Novosphingobium lindaniclasticum LE124. Proteins placed by automatic annotation (unreviewed entries).

Member: UDP-glucose 4-epimerase (EC 5.1.3.2). Genes: L284_05630 (T0HNQ8)
  UDP-alpha-D-glucose = UDP-alpha-D-galactose [RHEA:22168]

Pathway: galactose metabolism (carbohydrate metabolism) in Novosphingobium lindaniclasticum LE124.
